Organism: Listeria grandensis FSL F6-0971. Proteins placed by automatic annotation (unreviewed entries).

Member: thymidylate synthase (EC 2.1.1.45). Genes: thyA (PGRAN_01620, W7BIG2)
  dUMP + (6R)-5,10-methylene-5,6,7,8-tetrahydrofolate = 7,8-dihydrofolate + dTMP [RHEA:12104]

Pathway: dTTP biosynthesis (pyrimidine metabolism) in Listeria grandensis FSL F6-0971.
